Pathway: Xylene degradation - Streptomyces ambofaciens
KEGG pathway samb00622
Organism: Streptomyces ambofaciens (Prokaryotes > Bacteria > Actinomycetota > Streptomyces)
The steps and any description are KEGG's general ones. This genome's genes are matched to them by orthology.
Class: Metabolism > Xenobiotics biodegradation and metabolism

[Xylene degradation, xylene => methylbenzoate (module M00537, partly present)]
Step 1: p-Xylene => 4-Methylbenzyl alcohol. Reaction R05288. No gene is listed for this step.
Step 2: 4-Methylbenzyl alcohol => p-Tolualdehyde. 4-Methylbenzyl alcohol + NAD+ <=> p-Tolualdehyde + NADH + H+ (R05282, EC 1.1.1.90). Catalysed by aryl-alcohol dehydrogenase: geoA (SAM23877_0445).
Step 3: p-Tolualdehyde => Toluate. p-Tolualdehyde + NADP+ + H2O <=> Toluate + NADPH + H+ (R05289, EC 1.2.1.28). Catalysed by benzaldehyde dehydrogenase (NAD): xylC (SAM23877_0769).
Step 4: New starting compound: o-Xylene => 2-Methylbenzyl alcohol. Reaction R05442. No gene is listed for this step.
Step 5: 2-Methylbenzyl alcohol => 2-Methylbenzaldehyde. 2-Methylbenzyl alcohol + NAD+ <=> 2-Methylbenzaldehyde + NADH + H+ (R05348, EC 1.1.1.90). Catalysed by aryl-alcohol dehydrogenase: geoA.
Step 6: 2-Methylbenzaldehyde => o-Toluate. 2-Methylbenzaldehyde + NADP+ + H2O <=> o-Toluate + NADPH + H+ (R05663, EC 1.2.1.28). Catalysed by benzaldehyde dehydrogenase (NAD): xylC.
Step 7: New starting compound: m-Xylene => 3-Methylbenzyl alcohol. Reaction R05443. No gene is listed for this step.
Step 8: 3-Methylbenzyl alcohol => 3-Methylbenzaldehyde. 3-Methylbenzyl alcohol + NAD+ <=> 3-Methylbenzaldehyde + NADH + H+ (R05347, EC 1.1.1.90). Catalysed by aryl-alcohol dehydrogenase: geoA.
Step 9: 3-Methylbenzaldehyde => m-Methylbenzoate. 3-Methylbenzaldehyde + NADP+ + H2O <=> m-Methylbenzoate + NADPH + H+ (R05664, EC 1.2.1.28). Catalysed by benzaldehyde dehydrogenase (NAD): xylC.

[Further reactions]
* 2-Hydroxy-5-methyl-cis,cis-muconate <=> 2-Oxo-5-methyl-cis-muconate (R05389, EC 5.3.2.6). Catalysed by 4-oxalocrotonate tautomerase: SAM23877_4495.
